HSFA7/ HSFA6B-regulatory network-induced by drought and ABA.

Organism: Ostreococcus lucimarinus
Source: Plant Reactome R-OLU-9623703

Inferred computationally, by protein orthology, from the curated rice pathway; names of forms and residue numbers follow that pathway's proteins.

Part of: Response to Drought
Contains the pathways:
- Abscisic acid (ABA) mediated signaling

Members (sub-pathways included) (2): OSTLU_40915, OSTLU_86646